Organism: Fodinibius salipaludis. Proteins placed by automatic annotation (unreviewed entries).

Sub-pathway: iminoaspartate from L-aspartate (oxidase route)
Step 1 of 1: L-aspartate oxidase (EC 1.4.3.16). Genes: nadB (CK503_13765, A0A2A2G7Z6)
  L-aspartate + O2 = iminosuccinate + H2O2 [RHEA:25876]

Sub-pathway: nicotinate D-ribonucleotide from nicotinate
Step 1 of 1: nicotinate phosphoribosyltransferase (EC 6.3.4.21). Genes: CK503_09715 (A0A2A2GB17)
  5-phospho-alpha-D-ribose 1-diphosphate + nicotinate + ATP + H2O = nicotinate beta-D-ribonucleotide + ADP + phosphate + diphosphate [RHEA:36163]

Sub-pathway: quinolinate from iminoaspartate
Step 1 of 1: quinolinate synthase (EC 2.5.1.72). Genes: nadA (CK503_13775, A0A2A2G772)
  iminosuccinate + dihydroxyacetone phosphate = quinolinate + phosphate + 2 H2O + H(+) [RHEA:25888]

Sub-pathway: nicotinate D-ribonucleotide from quinolinate
Step 1 of 1: nicotinate-nucleotide diphosphorylase (carboxylating) (EC 2.4.2.19). Genes: nadC (CK503_13770, A0A2A2G7F3)
  nicotinate beta-D-ribonucleotide + CO2 + diphosphate = quinolinate + 5-phospho-alpha-D-ribose 1-diphosphate + 2 H(+) [RHEA:12733]

Sub-pathway: deamido-NAD(+) from nicotinate D-ribonucleotide
Step 1 of 1: nicotinate-nucleotide adenylyltransferase (EC 2.7.7.18). Genes: nadD (CK503_08965, A0A2A2GAC8)
  nicotinate beta-D-ribonucleotide + ATP + H(+) = deamido-NAD(+) + diphosphate [RHEA:22860]

Sub-pathway: NAD(+) from deamido-NAD(+) (L-Gln route)
Step 1 of 1: NAD(+) synthase (glutamine-hydrolyzing) (EC 6.3.5.1). Genes: nadE (CK503_11630, A0A2A2G6X2)
  deamido-NAD(+) + L-glutamine + ATP + H2O = L-glutamate + AMP + diphosphate + NAD(+) + H(+) [RHEA:24384]

Pathway: NAD(+) biosynthesis (cofactor biosynthesis) in Fodinibius salipaludis.
